palmitate biosynthesis II (bacteria and plants)

Organism: Musa balbisiana
Source: MbalbisianaCyc enzyme list, placed on PMN pathways by enzyme name (computationally predicted pathway/genome database)

Identifier: PWY-5971
Synonyms: palmitate biosynthesis II (bacteria and plant cytoplasm)
Pathway class: Palmitate Biosynthesis
Part of: superpathway of fatty acid biosynthesis II (plant)
Linked pathways: an acetoacetyl-[acp] -> fatty acid biosynthesis initiation I; an octanoyl-[acp] -> lipoate biosynthesis and incorporation I; a (2E)-dec-2-enoyl-[acp] -> (5Z)-dodecenoate biosynthesis I; a (3R)-3-hydroxytetradecanoyl-[acp] -> lipid IVA biosynthesis
Evidence in the reference record: experimental

Summary (from the reference record of this pathway):
Palmitate is one of the most common saturated fatty acids found in animals and plants. It was discovered by Edmond Frémy in 1840 in saponified palm oil, of which it is a major component, and was named "palmitique". Palmitate is synthesized by stepwise condensation of C2 units to a growing acyl chain. Each elongation cycle results in the addition of two carbons to the acyl chain, and consists of four separate reactions. The first step is the condensation of a C2 unit with the nascent [acp]-bound acyl, forming a beta-ketoacyl-[acp] and CO2. This step is followed by reduction to a (3R)-3-hydroxyacyl-[acp], dehydration to a trans-delta2-enoyl-acyl-[acp], and a final reduction to form the elongated fatty acid-[acp]. This chain of event repeats itself several times, until the final product, palmitoyl-[acp], is formed. In plants, condensing enzyme KASI catalyzes the elongation cycle from C4 to C16 carbon length, and uses malonyl-ACP as the donor of C2 units. On the other hand, animals and lower eukaryotes such as yeast use malonyl-CoA as the C2 donor. Palmitoyl-[acp] is further extended to stearoyl-[acp] (see stearate biosynthesis II (bacteria and plants)) by condensing enzyme KASII. Additional specific condensing enzymes are required for further chain elongation to synthesize very long chain fatty acids (see very long chain fatty acid biosynthesis I).

Reactions in order:
1. an acetoacetyl-[acp] + NADPH + H+ => a (3R)-3-hydroxybutanoyl-[acp] + NADP+ (EC 1.1.1.100; RXN-9514)
   no enzyme is linked to this step in the database
2. a (3R)-3-hydroxybutanoyl-[acp] => H2O + a (2E)-but-2-enoyl-[acp] (EC 4.2.1.59; 4.2.1.58-RXN)
   no enzyme is linked to this step in the database
3. a (2E)-but-2-enoyl-[acp] + NADH + H+ => a butanoyl-[acp] + NAD+ (EC 1.3.1.9; RXN-9657)
   no enzyme is linked to this step in the database
4. a butanoyl-[acp] + a malonyl-[acp] + H+ => a 3-oxohexanoyl-[acp] + CO2 + a soluble [acyl-carrier protein] (EC 2.3.1.179, 2.3.1.41; RXN-9516)
   no enzyme is linked to this step in the database
5. a 3-oxohexanoyl-[acp] + NADPH + H+ => a (3R)-3-hydroxyhexanoyl-[acp] + NADP+ (EC 1.1.1.100; RXN-9518)
   no enzyme is linked to this step in the database
6. a (3R)-3-hydroxyhexanoyl-[acp] => a (2E)-hex-2-enoyl-[acp] + H2O (EC 4.2.1.59; RXN-9520)
   no enzyme is linked to this step in the database
7. a (2E)-hex-2-enoyl-[acp] + NADH + H+ => a hexanoyl-[acp] + NAD+ (EC 1.3.1.9; RXN-9658)
   no enzyme is linked to this step in the database
8. a hexanoyl-[acp] + a malonyl-[acp] + H+ => a 3-oxooctanoyl-[acp] + CO2 + a soluble [acyl-carrier protein] (EC 2.3.1.179, 2.3.1.41; RXN-9523)
   no enzyme is linked to this step in the database
9. a 3-oxooctanoyl-[acp] + NADPH + H+ => a (3R)-3-hydroxyoctanoyl-[acp] + NADP+ (EC 1.1.1.100; RXN-9524)
   no enzyme is linked to this step in the database
10. a (3R)-3-hydroxyoctanoyl-[acp] => a (2E)-oct-2-enoyl-[acp] + H2O (EC 4.2.1.59; 4.2.1.59-RXN)
   no enzyme is linked to this step in the database
11. a (2E)-oct-2-enoyl-[acp] + NADH + H+ => an octanoyl-[acp] + NAD+ (EC 1.3.1.9; RXN-9659)
   no enzyme is linked to this step in the database
12. an octanoyl-[acp] + a malonyl-[acp] + H+ => a 3-oxodecanoyl-[acp] + CO2 + a soluble [acyl-carrier protein] (EC 2.3.1.179, 2.3.1.41; RXN-9527)
   no enzyme is linked to this step in the database
13. a 3-oxodecanoyl-[acp] + NADPH + H+ => a (3R)-3-hydroxydecanoyl-[acp] + NADP+ (EC 1.1.1.100; RXN-9528)
   no enzyme is linked to this step in the database
14. a (3R)-3-hydroxydecanoyl-[acp] => a (2E)-dec-2-enoyl-[acp] + H2O (EC 4.2.1.59; RXN-9655)
   no enzyme is linked to this step in the database
15. a (2E)-dec-2-enoyl-[acp] + NADH + H+ => a decanoyl-[acp] + NAD+ (EC 1.3.1.9; RXN-9660)
   no enzyme is linked to this step in the database
16. a decanoyl-[acp] + a malonyl-[acp] + H+ => a 3-oxododecanoyl-[acp] + CO2 + a soluble [acyl-carrier protein] (EC 2.3.1.179, 2.3.1.41; RXN-9531)
   no enzyme is linked to this step in the database
17. a 3-oxododecanoyl-[acp] + NADPH + H+ => a (3R)-3-hydroxydodecanoyl-[acp] + NADP+ (EC 1.1.1.100; RXN-9532)
   no enzyme is linked to this step in the database
18. a (3R)-3-hydroxydodecanoyl-[acp] => a (2E)-dodec-2-enoyl-[acp] + H2O (EC 4.2.1.59; RXN-9533)
   no enzyme is linked to this step in the database
19. a (2E)-dodec-2-enoyl-[acp] + NADH + H+ => a dodecanoyl-[acp] + NAD+ (EC 1.3.1.9; RXN-9661)
   no enzyme is linked to this step in the database
20. a dodecanoyl-[acp] + a malonyl-[acp] + H+ => a 3-oxotetradecanoyl-[acp] + CO2 + a soluble [acyl-carrier protein] (EC 2.3.1.41, 2.3.1.179; RXN-9535)
   no enzyme is linked to this step in the database
21. a 3-oxotetradecanoyl-[acp] + NADPH + H+ => a (3R)-3-hydroxytetradecanoyl-[acp] + NADP+ (EC 1.1.1.100; RXN-9536)
   no enzyme is linked to this step in the database
22. a (3R)-3-hydroxytetradecanoyl-[acp] => a (2E)-tetradec-2-enoyl-[acp] + H2O (EC 4.2.1.59; RXN-9537)
   no enzyme is linked to this step in the database
23. a (2E)-tetradec-2-enoyl-[acp] + NADH + H+ => a myristoyl-[acp] + NAD+ (EC 1.3.1.9; RXN-9662)
   no enzyme is linked to this step in the database
24. a myristoyl-[acp] + a malonyl-[acp] + H+ => a 3-oxohexadecanoyl-[acp] + CO2 + a soluble [acyl-carrier protein] (EC 2.3.1.179, 2.3.1.41; RXN-9539)
   no enzyme is linked to this step in the database
25. a 3-oxohexadecanoyl-[acp] + NADPH + H+ => a (3R)-3-hydroxyhexadecanoyl-[acp] + NADP+ (EC 1.1.1.100; RXN-9540)
   no enzyme is linked to this step in the database
26. a (3R)-3-hydroxyhexadecanoyl-[acp] => H2O + a (2E)-hexadec-2-enoyl-[acp] (EC 4.2.1.59; 4.2.1.61-RXN)
   no enzyme is linked to this step in the database
27. a (2E)-hexadec-2-enoyl-[acp] + NADH + H+ => a palmitoyl-[acp] + NAD+ (EC 1.3.1.9; RXN-9663)
   no enzyme is linked to this step in the database
28. a palmitoyl-[acp] + H2O => palmitate + a soluble [acyl-carrier protein] + H+ (EC 3.1.2.14; RXN-9549)
   enzyme: palmitoyl-[acyl-carrier-protein] hydrolase, encoded by ITC1587_BCHRUN_RANDOM_G35480
29. palmitate + coenzyme A + ATP => palmitoyl-CoA + diphosphate + AMP (EC 6.2.1.3; RXN-9623)
   enzyme: palmitate-CoA ligase, encoded by ITC1587_BCHR2_G03834, ITC1587_BCHR6_G16064, ITC1587_BCHR3_G08331, ITC1587_BCHR11_G32872, ITC1587_BCHR7_G21445, ITC1587_BCHR8_G22399, ITC1587_BCHR1_G01167, ITC1587_BCHR8_G24150, ITC1587_BCHR8_G24697
30. a dodecanoyl-[acp] + H2O => a soluble [acyl-carrier protein] + laurate + H+ (EC 3.1.2.21; 3.1.2.21-RXN)
   no enzyme is linked to this step in the database
   follows step 19
31. laurate + coenzyme A + ATP => lauroyl-CoA + diphosphate + AMP (EC 6.2.1.2, 6.2.1.3; RXN-16393)
   no enzyme is linked to this step in the database

Genes (10): ITC1587_BCHRUN_RANDOM_G35480, ITC1587_BCHR2_G03834, ITC1587_BCHR6_G16064, ITC1587_BCHR3_G08331, ITC1587_BCHR11_G32872, ITC1587_BCHR7_G21445, ITC1587_BCHR8_G22399, ITC1587_BCHR1_G01167, ITC1587_BCHR8_G24150, ITC1587_BCHR8_G24697
